Organism: Nostocoides japonicum T1-X7. Proteins placed by automatic annotation (unreviewed entries).

Member: purine-nucleoside phosphorylase (EC 2.4.2.1). Genes: punA (BN12_330016, A0A077M3M1)
  a purine 2'-deoxy-D-ribonucleoside + phosphate = a purine nucleobase + 2-deoxy-alpha-D-ribose 1-phosphate [RHEA:36431]

Pathway: purine nucleoside salvage (purine metabolism) in Nostocoides japonicum T1-X7.
